Pathway: Purine metabolism - Caldimonas brevitalea
KEGG pathway pbh00230
Organism: Caldimonas brevitalea (Prokaryotes > Bacteria > Betaproteobacteria > Caldimonas)
Projected from a reference pathway through KEGG orthologs, so not all of it need apply to this organism.
Class: Metabolism > Nucleotide metabolism

## De novo purine biosynthesis, PRPP + glutamine => IMP (module M00048, complete in this genome)
(1) 5-Phospho-alpha-D-ribose 1-diphosphate + L-Glutamine => 5-Phosphoribosylamine. 5-Phosphoribosylamine + Diphosphate + L-Glutamate <=> L-Glutamine + 5-Phospho-alpha-D-ribose 1-diphosphate + H2O (R01072, EC 2.4.2.14). Catalysed by amidophosphoribosyltransferase: purF (AAW51_1597).
(2) 5-Phosphoribosylamine => 5'-Phosphoribosylglycinamide. ATP + 5-Phosphoribosylamine + Glycine <=> ADP + Orthophosphate + 5'-Phosphoribosylglycinamide (R04144, EC 6.3.4.13). Catalysed by phosphoribosylamine---glycine ligase: purD (AAW51_1556).
(3) 5'-Phosphoribosylglycinamide => 5'-Phosphoribosyl-N-formylglycinamide. 10-Formyltetrahydrofolate + 5'-Phosphoribosylglycinamide <=> Tetrahydrofolate + 5'-Phosphoribosyl-N-formylglycinamide (R04325, EC 2.1.2.2). Catalysed by phosphoribosylglycinamide formyltransferase 1: purN (AAW51_1371).
(4) 5'-Phosphoribosyl-N-formylglycinamide => 2-(Formamido)-N1-(5'-phosphoribosyl)acetamidine. ATP + 5'-Phosphoribosyl-N-formylglycinamide + L-Glutamine + H2O <=> ADP + Orthophosphate + 2-(Formamido)-N1-(5'-phosphoribosyl)acetamidine + L-Glutamate (R04463, EC 6.3.5.3). Catalysed by phosphoribosylformylglycinamidine synthase: purL (AAW51_2588).
(5) 2-(Formamido)-N1-(5'-phosphoribosyl)acetamidine => Aminoimidazole ribotide. ATP + 2-(Formamido)-N1-(5'-phosphoribosyl)acetamidine <=> ADP + Orthophosphate + Aminoimidazole ribotide (R04208, EC 6.3.3.1). Catalysed by phosphoribosylformylglycinamidine cyclo-ligase: purM (AAW51_3765).
(6) Aminoimidazole ribotide => 5-Carboxyamino-1-(5-phospho-D-ribosyl)imidazole. ATP + Aminoimidazole ribotide + HCO3- <=> ADP + Orthophosphate + 5-Carboxyamino-1-(5-phospho-D-ribosyl)imidazole (R07404, EC 6.3.4.18). Catalysed by 5-(carboxyamino)imidazole ribonucleotide synthase: purK (AAW51_0928).
(7) 5-Carboxyamino-1-(5-phospho-D-ribosyl)imidazole <=> 1-(5-Phospho-D-ribosyl)-5-amino-4-imidazolecarboxylate (R07405, EC 5.4.99.18). Catalysed by 5-(carboxyamino)imidazole ribonucleotide mutase: purE (AAW51_0929).
(8) 1-(5-Phospho-D-ribosyl)-5-amino-4-imidazolecarboxylate <=> 1-(5'-Phosphoribosyl)-5-amino-4-(N-succinocarboxamide)-imidazole. ATP + 1-(5-Phospho-D-ribosyl)-5-amino-4-imidazolecarboxylate + L-Aspartate <=> ADP + Orthophosphate + 1-(5'-Phosphoribosyl)-5-amino-4-(N-succinocarboxamide)-imidazole (R04591, EC 6.3.2.6). Catalysed by phosphoribosylaminoimidazole-succinocarboxamide synthase: purC (AAW51_0931).
(9) 1-(5'-Phosphoribosyl)-5-amino-4-(N-succinocarboxamide)-imidazole <=> 1-(5'-Phosphoribosyl)-5-amino-4-imidazolecarboxamide. 1-(5'-Phosphoribosyl)-5-amino-4-(N-succinocarboxamide)-imidazole <=> Fumarate + 1-(5'-Phosphoribosyl)-5-amino-4-imidazolecarboxamide (R04559, EC 4.3.2.2). Catalysed by adenylosuccinate lyase: purB (AAW51_0235).
(10) 1-(5'-Phosphoribosyl)-5-amino-4-imidazolecarboxamide => 1-(5'-Phosphoribosyl)-5-formamido-4-imidazolecarboxamide. 10-Formyltetrahydrofolate + 1-(5'-Phosphoribosyl)-5-amino-4-imidazolecarboxamide <=> Tetrahydrofolate + 1-(5'-Phosphoribosyl)-5-formamido-4-imidazolecarboxamide (R04560, EC 2.1.2.3). Catalysed by phosphoribosylaminoimidazolecarboxamide formyltransferase / IMP cyclohydrolase: purH (AAW51_1195).
(11) 1-(5'-Phosphoribosyl)-5-formamido-4-imidazolecarboxamide <=> IMP. IMP + H2O <=> 1-(5'-Phosphoribosyl)-5-formamido-4-imidazolecarboxamide (R01127, EC 3.5.4.10). Catalysed by phosphoribosylaminoimidazolecarboxamide formyltransferase / IMP cyclohydrolase: purH.

## Adenine ribonucleotide degradation, AMP => Urate (module M00958, complete in this genome)
(1) AMP => IMP. Reaction R00181. No gene is listed for this step.
(2) IMP => Inosine. IMP + H2O <=> Inosine + Orthophosphate (R01126, EC 3.1.3.5). Catalysed by 5'-nucleotidase: AAW51_4798, AAW51_4852; 5'/3'-nucleotidase: surE (AAW51_0719), surE (AAW51_2202).
(3) From the substrate of step 1: AMP => Adenosine. AMP + H2O <=> Adenosine + Orthophosphate (R00183, EC 3.1.3.5). Catalysed by 5'-nucleotidase: AAW51_4798, AAW51_4852; 5'/3'-nucleotidase: surE.
(4) Adenosine => Inosine. Adenosine + H2O <=> Inosine + Ammonia (R01560, EC 3.5.4.4). Catalysed by purine-nucleoside/S-methyl-5'-thioadenosine phosphorylase / adenosine deaminase: AAW51_2906.
(5) Inosine <=> Hypoxanthine. Inosine + Orthophosphate <=> Hypoxanthine + alpha-D-Ribose 1-phosphate (R01863, EC 2.4.2.1). Catalysed by purine-nucleoside/S-methyl-5'-thioadenosine phosphorylase / adenosine deaminase: AAW51_2906; purine/pyrimidine-nucleoside phosphorylase: AAW51_3799.
(6) Hypoxanthine => Xanthine. Hypoxanthine + NAD+ + H2O <=> Xanthine + NADH + H+ (R01768, EC 1.17.1.4). Catalysed by xanthine dehydrogenase YagR molybdenum-binding subunit: yagR (AAW51_5104), yagR (AAW51_5200); xanthine dehydrogenase YagS FAD-binding subunit: yagS (AAW51_5105), yagS (AAW51_5199); xanthine dehydrogenase small subunit: xdhA (AAW51_1339); xanthine dehydrogenase large subunit: xdhB (AAW51_1338); xanthine dehydrogenase YagT iron-sulfur-binding subunit: AAW51_5106, yagT (AAW51_5198).
(7) Xanthine => Urate. Xanthine + NAD+ + H2O <=> Urate + NADH + H+ (R02103, EC 1.17.1.4). Catalysed by xanthine dehydrogenase YagR molybdenum-binding subunit: yagR; xanthine dehydrogenase YagS FAD-binding subunit: yagS; xanthine dehydrogenase small subunit: xdhA; xanthine dehydrogenase large subunit: xdhB; xanthine dehydrogenase YagT iron-sulfur-binding subunit: AAW51_5106, yagT.

## Guanine ribonucleotide biosynthesis, IMP => GDP,GTP (module M00050, complete in this genome)
(1) IMP => Xanthosine 5'-phosphate. IMP + NAD+ + H2O <=> Xanthosine 5'-phosphate + NADH + H+ (R01130, EC 1.1.1.205). Catalysed by IMP dehydrogenase: guaB (AAW51_2500).
(2) Xanthosine 5'-phosphate => GMP. ATP + Xanthosine 5'-phosphate + Ammonia <=> AMP + Diphosphate + GMP (R01230, EC 6.3.5.2). Catalysed by GMP synthase (glutamine-hydrolysing): guaA (AAW51_2501). Alternatively: ATP + Xanthosine 5'-phosphate + L-Glutamine + H2O <=> AMP + Diphosphate + GMP + L-Glutamate (R01231, EC 6.3.5.2). Catalysed by GMP synthase (glutamine-hydrolysing): guaA.
(3) GMP <=> GDP. ATP + GMP <=> ADP + GDP (R00332, EC 2.7.4.8). Catalysed by guanylate kinase: AAW51_4360.
(4) GDP <=> GTP. ATP + GDP <=> ADP + GTP (R00330, EC 2.7.4.6). Catalysed by nucleoside-diphosphate kinase: ndk (AAW51_2285).

## Adenine ribonucleotide biosynthesis, IMP => ADP,ATP (module M00049, complete in this genome)
(1) IMP => N6-(1,2-Dicarboxyethyl)-AMP. GTP + IMP + L-Aspartate <=> GDP + Orthophosphate + N6-(1,2-Dicarboxyethyl)-AMP (R01135, EC 6.3.4.4). Catalysed by adenylosuccinate synthase: purA (AAW51_2300).
(2) N6-(1,2-Dicarboxyethyl)-AMP => AMP. N6-(1,2-Dicarboxyethyl)-AMP <=> Fumarate + AMP (R01083, EC 4.3.2.2). Catalysed by adenylosuccinate lyase: purB.
(3) AMP <=> ADP. ATP + AMP <=> 2 ADP (R00127, EC 2.7.4.3). Catalysed by adenylate kinase: adk (AAW51_1945).
(4) ADP <=> ATP. ATP + NDP <=> ADP + Nucleoside triphosphate (R00331, EC 2.7.4.6). Catalysed by nucleoside-diphosphate kinase: ndk.

## Deoxyribonucleotide biosynthesis, ADP/GDP/CDP/UDP => dATP/dGTP/dCTP/dUTP (module M00053, complete in this genome)
(1) ADP => dADP. dADP + Thioredoxin disulfide + H2O <=> Thioredoxin + ADP (R02017, EC 1.17.4.1). Catalysed by ribonucleoside-diphosphate reductase alpha chain: AAW51_1051, AAW51_4373, AAW51_4680; ribonucleoside-diphosphate reductase beta chain: AAW51_1052.
(2) dADP <=> dATP. ATP + dADP <=> ADP + dATP (R01137, EC 2.7.4.6). Catalysed by nucleoside-diphosphate kinase: ndk.
(3) New starting compound: GDP => dGDP. dGDP + Thioredoxin disulfide + H2O <=> GDP + Thioredoxin (R02019, EC 1.17.4.1). Catalysed by ribonucleoside-diphosphate reductase alpha chain: AAW51_1051, AAW51_4373, AAW51_4680; ribonucleoside-diphosphate reductase beta chain: AAW51_1052.
(4) dGDP <=> dGTP. ATP + dGDP <=> ADP + dGTP (R01857, EC 2.7.4.6). Catalysed by nucleoside-diphosphate kinase: ndk.
(5) New starting compound: CDP => dCDP. dCDP + Thioredoxin disulfide + H2O <=> Thioredoxin + CDP (R02024, EC 1.17.4.1). Catalysed by ribonucleoside-diphosphate reductase alpha chain: AAW51_1051, AAW51_4373, AAW51_4680; ribonucleoside-diphosphate reductase beta chain: AAW51_1052.
(6) dCDP => dCTP. ATP + dCDP <=> ADP + dCTP (R02326, EC 2.7.4.6). Catalysed by nucleoside-diphosphate kinase: ndk.
(7) New starting compound: UDP => dUDP. dUDP + Thioredoxin disulfide + H2O <=> Thioredoxin + UDP (R02018, EC 1.17.4.1). Catalysed by ribonucleoside-diphosphate reductase alpha chain: AAW51_1051, AAW51_4373, AAW51_4680; ribonucleoside-diphosphate reductase beta chain: AAW51_1052.
(8) dUDP => dUTP. ATP + dUDP <=> ADP + dUTP (R02331, EC 2.7.4.6). Catalysed by nucleoside-diphosphate kinase: ndk.

## Guanine ribonucleotide degradation, GMP => Urate (module M00959, complete in this genome)
(1) GMP => Guanosine. GMP + H2O <=> Guanosine + Orthophosphate (R01227, EC 3.1.3.5). Catalysed by 5'-nucleotidase: AAW51_4798, AAW51_4852; 5'/3'-nucleotidase: surE.
(2) Guanosine <=> Guanine. Guanosine + Orthophosphate <=> Guanine + alpha-D-Ribose 1-phosphate (R02147, EC 2.4.2.1). Catalysed by purine-nucleoside/S-methyl-5'-thioadenosine phosphorylase / adenosine deaminase: AAW51_2906; purine/pyrimidine-nucleoside phosphorylase: AAW51_3799.
(3) Guanine => Xanthine. Guanine + H2O <=> Xanthine + Ammonia (R01676, EC 3.5.4.3). Catalysed by guanine deaminase: AAW51_1341.
(4) Xanthine => Urate. Reaction R02103 (yagR, yagS, xdhA, xdhB, AAW51_5106, yagT), as in step 7 of module M00958.

## Further reactions
5-Hydroxyisourate => 5-Hydroxy-2-oxo-4-ureido-2,5-dihydro-1H-imidazole-5-carboxylate. 5-Hydroxyisourate + H2O <=> 5-Hydroxy-2-oxo-4-ureido-2,5-dihydro-1H-imidazole-5-carboxylate (R06601, EC 3.5.2.17). Catalysed by 5-hydroxyisourate hydrolase: uraH (AAW51_4418).
(S)-Allantoin <=> Allantoate. (S)-Allantoin + H2O <=> Allantoate (R02425, EC 3.5.2.5). Catalysed by allantoinase: AAW51_4420.
D-Ribose 5-phosphate => 5-Phospho-alpha-D-ribose 1-diphosphate. ATP + D-Ribose 5-phosphate <=> AMP + 5-Phospho-alpha-D-ribose 1-diphosphate (R01049, EC 2.7.6.1). Catalysed by ribose-phosphate pyrophosphokinase: AAW51_1034.
1-(5'-Phosphoribosyl)-5-amino-4-imidazolecarboxamide <=> 5-Amino-4-imidazolecarboxyamide. 1-(5'-Phosphoribosyl)-5-amino-4-imidazolecarboxamide + Diphosphate <=> 5-Amino-4-imidazolecarboxyamide + 5-Phospho-alpha-D-ribose 1-diphosphate (R04378, EC 2.4.2.7). Catalysed by adenine phosphoribosyltransferase: AAW51_5551.
AMP => Adenine. AMP + H2O <=> Adenine + D-Ribose 5-phosphate (R00182, EC 3.2.2.4). Catalysed by AMP nucleosidase: amn (AAW51_4732).
Adenine => Hypoxanthine. Adenine + H2O <=> Hypoxanthine + Ammonia (R01244, EC 3.5.4.2). Catalysed by adenine deaminase: add (AAW51_1346).
dAMP <=> dADP. ATP + dAMP <=> ADP + dADP (R01547, EC 2.7.4.3). Catalysed by adenylate kinase: adk.
dAMP <=> Deoxyadenosine. dAMP + H2O <=> Deoxyadenosine + Orthophosphate (R02088, EC 3.1.3.5). Catalysed by 5'-nucleotidase: AAW51_4798, AAW51_4852; 5'/3'-nucleotidase: surE.
AMP <=> Adenine. AMP + Diphosphate <=> Adenine + 5-Phospho-alpha-D-ribose 1-diphosphate (R00190, EC 2.4.2.7). Catalysed by adenine phosphoribosyltransferase: AAW51_5551.
Adenosine <=> AMP. ATP + Adenosine <=> ADP + AMP (R00185, EC 2.7.1.20). Catalysed by adenosine kinase: AAW51_1055.
Adenosine <=> Adenine. Adenosine + Orthophosphate <=> Adenine + alpha-D-Ribose 1-phosphate (R01561, EC 2.4.2.1). Catalysed by purine-nucleoside/S-methyl-5'-thioadenosine phosphorylase / adenosine deaminase: AAW51_2906; purine/pyrimidine-nucleoside phosphorylase: AAW51_3799.
Xanthosine 5'-phosphate => Xanthosine. Xanthosine 5'-phosphate + H2O <=> Xanthosine + Orthophosphate (R02719, EC 3.1.3.5). Catalysed by 5'-nucleotidase: AAW51_4798, AAW51_4852; 5'/3'-nucleotidase: surE.
Xanthosine <=> Xanthine. Xanthosine + Orthophosphate <=> Xanthine + alpha-D-Ribose 1-phosphate (R02297, EC 2.4.2.1). Catalysed by purine/pyrimidine-nucleoside phosphorylase: AAW51_3799.
Urea => HCO3- + Ammonia. Urea + 2 H2O <=> HCO3- + 2 Ammonia (R13420, EC 3.5.1.5). Catalysed by urease subunit alpha: ureC (AAW51_4444); urease subunit beta: ureB (AAW51_4443); urease subunit gamma: ureA (AAW51_4441).
P1,P4-Bis(5'-adenosyl)tetraphosphate => ADP. P1,P4-Bis(5'-adenosyl)tetraphosphate + H2O <=> 2 ADP (R00125, EC 3.6.1.41). Catalysed by bis(5'-nucleosyl)-tetraphosphatase (symmetrical): apaH (AAW51_4250).
ATP => 3',5'-Cyclic AMP. ATP <=> 3',5'-Cyclic AMP + Diphosphate (R00089, EC 4.6.1.1). Catalysed by adenylate cyclase: AAW51_0100, AAW51_1418, AAW51_1939.
GMP => IMP. IMP + Ammonia + NADP+ <=> GMP + NADPH + H+ (R01134, EC 1.7.1.7). Catalysed by GMP reductase: AAW51_3868.
dGTP => dGMP. dGTP + H2O <=> dGMP + Diphosphate (R01855, EC 3.6.1.-). Catalysed by XTP/dITP diphosphohydrolase: rdgB (AAW51_4355).
dGMP <=> Deoxyguanosine. dGMP + H2O <=> Deoxyguanosine + Orthophosphate (R01968, EC 3.1.3.5). Catalysed by 5'-nucleotidase: AAW51_4798, AAW51_4852; 5'/3'-nucleotidase: surE.
dGMP <=> dGDP. ATP + dGMP <=> ADP + dGDP (R02090, EC 2.7.4.8). Catalysed by guanylate kinase: AAW51_4360.
N6-Succino-2-amino-2'-deoxyadenylate => dZMP. N6-Succino-2-amino-2'-deoxyadenylate <=> dZMP + Fumarate (R12851, EC 4.3.2.2). Catalysed by adenylosuccinate lyase: purB.
dZMP => dZDP. dZMP + ATP <=> dZDP + ADP (R12852, EC 2.7.4.8). Catalysed by guanylate kinase: AAW51_4360.
dZDP => dZTP. dZDP + ATP <=> dZTP + ADP (R12853, EC 2.7.4.6). Catalysed by nucleoside-diphosphate kinase: ndk.
dGTP => Deoxyguanosine. dGTP + H2O <=> Deoxyguanosine + Triphosphate (R01856, EC 3.1.5.1). Catalysed by dGTPase: dgt (AAW51_0962).
GTP => Guanosine 3'-diphosphate 5'-triphosphate. ATP + GTP <=> AMP + Guanosine 3'-diphosphate 5'-triphosphate (R00429, EC 2.7.6.5). Catalysed by GTP pyrophosphokinase: relA (AAW51_2433); GTP diphosphokinase / guanosine-3',5'-bis(diphosphate) 3'-diphosphatase: AAW51_0017, relA (AAW51_4362).
Guanosine 3'-diphosphate 5'-triphosphate <=> Guanosine 3',5'-bis(diphosphate). Guanosine 3'-diphosphate 5'-triphosphate + H2O <=> Guanosine 3',5'-bis(diphosphate) + Orthophosphate (R03409, EC 3.6.1.11, 3.6.1.40). Catalysed by exopolyphosphatase / guanosine-5'-triphosphate,3'-diphosphate pyrophosphatase: ppxgppA (AAW51_1412).
Guanosine 3',5'-bis(diphosphate) <=> GDP. Guanosine 3',5'-bis(diphosphate) + H2O <=> GDP + Diphosphate (R00336, EC 3.1.7.2). Catalysed by GTP diphosphokinase / guanosine-3',5'-bis(diphosphate) 3'-diphosphatase: AAW51_0017, relA.
GTP => 3',5'-Cyclic GMP. GTP <=> 3',5'-Cyclic GMP + Diphosphate (R00434, EC 4.6.1.1). Catalysed by adenylate cyclase: AAW51_0100, AAW51_1418, AAW51_1939.
IDP <=> ITP. ATP + IDP <=> ADP + ITP (R00722, EC 2.7.4.6). Catalysed by nucleoside-diphosphate kinase: ndk.
ITP => IMP. ITP + H2O <=> IMP + Diphosphate (R00720, EC 3.6.1.66). Catalysed by XTP/dITP diphosphohydrolase: rdgB.
ADP-ribose => D-Ribose 5-phosphate. ADP-ribose + H2O <=> AMP + D-Ribose 5-phosphate (R01054, EC 3.6.1.13, 3.6.1.-). Catalysed by ADP-ribose diphosphatase: nudF (AAW51_1751).
XTP => Xanthosine 5'-phosphate. XTP + H2O <=> Xanthosine 5'-phosphate + Diphosphate (R02720, EC 3.6.1.66). Catalysed by XTP/dITP diphosphohydrolase: rdgB.
dIDP <=> dITP. ATP + dIDP <=> ADP + dITP (R03530, EC 2.7.4.6). Catalysed by nucleoside-diphosphate kinase: ndk.
dITP => 2'-Deoxyinosine 5'-phosphate. dITP + H2O <=> 2'-Deoxyinosine 5'-phosphate + Diphosphate (R03531, EC 3.6.1.66). Catalysed by XTP/dITP diphosphohydrolase: rdgB.
3'-AMP => Adenosine. 3'-AMP + H2O <=> Adenosine + Orthophosphate (R01562, EC 3.1.3.6). Catalysed by 5'/3'-nucleotidase: surE.
Guanosine 3'-phosphate => Guanosine. Guanosine 3'-phosphate + H2O <=> Guanosine + Orthophosphate (R02148, EC 3.1.3.6). Catalysed by 5'/3'-nucleotidase: surE.
Sulfate => Adenylyl sulfate. ATP + Sulfate <=> Diphosphate + Adenylyl sulfate (R00529, EC 2.7.7.4). Catalysed by sulfate adenylyltransferase subunit 1: cysN (AAW51_2028); sulfate adenylyltransferase subunit 2: cysD (AAW51_2029).

## Modules complete in this genome
De novo purine biosynthesis, PRPP + glutamine => IMP (M00048)
Adenine ribonucleotide biosynthesis, IMP => ADP,ATP (M00049)
Guanine ribonucleotide biosynthesis, IMP => GDP,GTP (M00050)
Deoxyribonucleotide biosynthesis, ADP/GDP/CDP/UDP => dATP/dGTP/dCTP/dUTP (M00053)
PRPP biosynthesis, ribose-5P => PRPP (M00005)
Guanine ribonucleotide degradation, GMP => Urate (M00959)
Adenine ribonucleotide degradation, AMP => Urate (M00958)
